MapMan bin: Nutrient uptake > metal homeostasis > iron > regulation > signal transduction factor (PRI1)
Species: Elaeis guineensis
Database: MapMan bin assignment (PLAZA 5.0)
Identifier: 25.4.2.1.2
Parent bin: Nutrient uptake > metal homeostasis > iron > regulation

Genes assigned to this bin (7):
p5.00_sc00017_p0071 p5.00_sc00038_p0181 p5.00_sc00085_p0053 p5.00_sc00099_p0004 p5.00_sc00103_p0032 p5.00_sc00160_p0005 p5.00_sc01919_p0002
